A KEGG organism pathway
Organism: Hylemonella gracilis (Prokaryotes > Bacteria > Betaproteobacteria > Hylemonella)
The steps and any description are KEGG's general ones. This genome's genes are matched to them by orthology.

Reactions
* Geranylgeranyl diphosphate => Prephytoene diphosphate. 2 Geranylgeranyl diphosphate <=> Diphosphate + Prephytoene diphosphate (R02065, EC 2.5.1.32). Catalysed by 15-cis-phytoene synthase: hpnD (DW355_10180).
* Prephytoene diphosphate => 15-cis-Phytoene. Prephytoene diphosphate <=> Diphosphate + 15-cis-Phytoene (R04218, EC 2.5.1.32). Catalysed by 15-cis-phytoene synthase: hpnD.
* Prephytoene diphosphate => 15-cis-Phytoene. Prephytoene diphosphate <=> all-trans-Phytoene + Diphosphate (R07270, EC 2.5.1.32). Catalysed by 15-cis-phytoene synthase: hpnD.

Name of this pathway: Carotenoid biosynthesis - Hylemonella gracilis
KEGG pathway hgr00906
Class: Metabolism > Metabolism of terpenoids and polyketides
